Organism: Rattus norvegicus

Inferred computationally, by protein orthology, from the curated human pathway; names of forms and residue numbers follow that pathway's proteins.

Steps (the source gives no order):

(1) OASL binds DDX58
Equation: DDX58 (Rig1) + OASL => OASL:DDX58
Takes place in: cytosol
Where:
  OASL:DDX58 = complex of DDX58 (Rig1), OASL
PMID: 21142819, 15464592, 21478870, 19203244, 9826176, 18931074, 9722630, 24931123

(2) RNASEL cleaves cellular ssRNA
Equation: ssRNA => RNA fragment with 2'-3' cyclic phosphate
Takes place in: cytosol
Catalysed by: RNASEL:2'-5' oligoadenylate, RNA endonuclease activity
Where:
  RNASEL:2'-5' oligoadenylate = complex of 2'-5' oligoadenylate, 2 RNASEL
PMID: 6162102, 17653195, 24570368, 6164990, 7876164, 9294150, 9351818, 6190010, 24697205, 22875977, 24500209, 23084743, 6165080

(3) PDE12 cleaves 2'-5' oligoadenylates
Equation: 2'-5' oligoadenylate + H2O => ATP + AMP + H+
Takes place in: cytosol
Catalysed by: PDE12, poly(A)-specific ribonuclease activity (EC 3.1.13.4)
PMID: 17653195, 21666256, 27025250, 28003490, 24905202, 25878106, 15231837, 25816776, 24987090, 26757803, 22704621, 23878220, 21245038, 26055709

(4) ABCE1 binds RNASEL
Equation: A0A8I6GEV9 + RNASEL => ABCE1:RNASEL
Takes place in: cytosol
Where:
  ABCE1:RNASEL = complex of A0A8I6GEV9, RNASEL
PMID: 25070080, 9847332, 20062004, 11585831, 9660177, 15277527, 27314749, 11265282, 16421098, 15604285, 7539425

Members (5): A0A8I6GEV9, Oasl, Pde12, Rig1, Rnasel

Pathway: OAS antiviral response
Reactome R-RNO-8983711; GO: defense response to virus (GO:0051607)

Part of: Antiviral mechanism by IFN-stimulated genes

PMID: 6162102, 21142819, 19923450, 18575461, 24462203, 7680958, 272640, 24578532, 19075243, 12080145, 24500209, 25676874, 17150764, 6165080